Organism: Halobacterium hubeiense. Proteins placed by automatic annotation (unreviewed entries).

Sub-pathway: dinitrogen from nitrate
Step 4 of 4: nitrous-oxide reductase (EC 1.7.2.4). Genes: nosZ (HHUB_1041, A0A0U5CV14)
  N2 + 2 Fe(III)-[cytochrome c] + H2O = nitrous oxide + 2 Fe(II)-[cytochrome c] + 2 H(+) [RHEA:43108]

Pathway: nitrate reduction (denitrification) (nitrogen metabolism) in Halobacterium hubeiense.
